Gut microbiome atlas model msp_0755c: Porphyrin and chlorophyll metabolism
Organism: unclassified Clostridiales 5 (metagenomic species pangenome msp_0755c)
9 reactions.
The model file names no subsystems; reactions are grouped by the subsystem or pathway that their identifiers have in BiGG, VMH, KEGG or MetaCyc, so a group may be only a fragment of its pathway.

1. 5-Aminolevulinate hydro-lyase(adding 5-aminolevulinate and, EC 4.2.1.24
   2 5-Aminolevulinate -> 2 H2O + H+ + Porphobilinogen  (cytosol)

2. Porphobilinogen ammonia-lyase (polymerizing), EC 2.5.1.61, 4.3.1.8
   H2O + 4 Porphobilinogen -> 4 NH3 + Hydroxymethylbilane  (cytosol)

3. Hydroxymethylbilane hydro-lyase(cyclizing), EC 4.2.1.75
   Hydroxymethylbilane <-> H2O + UroporphyrinogenIII  (cytosol)

4. Protoporphyrin ferro-lyase, EC 4.99.1.1
   Protoporphyrin + Fe2+ -> Heme + 2 H+  (cytosol)

5. (S)-4-Amino-5-oxopentanoate 4,5-aminomutase, EC 5.4.3.8
   5-Aminolevulinate <-> L-Glutamate1-semialdehyde  (cytosol)

6. L-glutamate-semialdehyde: NADP+, EC 1.2.1.70
   NADPH + H+ + L-Glutamyl-tRNA-Glu <-> NADP + L-Glutamate1-semialdehyde + tRNA-Glu  (cytosol)

7. L-Glutamate:tRNA(Glu) ligase (AMP-forming), EC 6.1.1.17, 6.1.1.24
   ATP + L-Glutamate + H+ + tRNA-Glu -> PPi + AMP + L-Glutamyl-tRNA-Glu  (cytosol)

8. alpha-ribazole 5-phosphate phosphatase, EC 3.1.3.73
   H2O + alpha-Ribazole 5'-phosphate -> Phosphate + H+ + alpha-Ribazole  (cytosol)

9. coproporphyrinogen-III:S-adenosyl-L-methionine, EC 1.3.99.22
   2 S-Adenosyl-L-methionine + CoproporphyrinogenIII <-> 2 CO2 + 2 L-Methionine + ProtoporphyrinogenIX + 2 5'-Deoxyadenosine  (cytosol)